UDP-β-L-arabinose biosynthesis II (from β-L-arabinose)

Organism: Panicum virgatum
Source: SwitchgrassCyc enzyme list, placed on PMN pathways by enzyme name (computationally predicted pathway/genome database)

Steps:
1. β-L-arabinopyranose + ATP => β-L-arabinose 1-phosphate + ADP + H+ (EC 2.7.1.46; L-ARABINOKINASE-RXN)
   enzyme: arabinose kinase, encoded by Pavir.4KG375902, Pavir.1NG027200, Pavir.1KG045000, Pavir.4NG315233
2. H+ + β-L-arabinose 1-phosphate + UTP => UDP-β-L-arabinopyranose + diphosphate (EC 2.7.7.37; RXN-7401)
   no enzyme is linked to this step in the database

Genes (4): Pavir.4KG375902, Pavir.1NG027200, Pavir.1KG045000, Pavir.4NG315233

Identifier: PWY-82
Synonyms: UDP-L-arabinose biosynthesis (salvage pathway)
Pathway class: UDP-sugar Biosynthesis
Evidence in the reference record: experimental
References: PMID 14426659, 10517829, 15326166

Summary (from the reference record of this pathway):
General Information: L-Arabinose, the 4-epimer of D-xylose, is a monosaccharide found primarily in plants. It is mainly present in cell wall polymers such as pectic (rhamnogalacturonan I, rhamnogalacturonan II) and hemicellulosic (xylan, xyloglucan) components, as well as in the glycosyl-moieties of proteins such as arabinogalactan proteins and extensions [PMID 10517829, 10640355]. Although little is known of the incorporation of arabinose into these polymers or the contribution of the arabinosyl-substituents to the functions of the wall polymers, it has been demonstrated that arabinose-containing polymers are derived from UDP-L-arabinose, the activated sugar used by arabinosyltransferases. The formation of UDP-L-arabinose occurs via two routes: a) a salvage pathway leading to the formation of UDP-L-arabinose from free arabinose (this pathway), and b) a de novo synthesis route involving the epimerisation of UDP-D-xylose by a UDP-D-xylose 4-epimerase (UDP-β-L-arabinose biosynthesis I (from UDP-α-D-xylose)). In plants, the primary role of the sugar salvage pathways is presumed to be in the recycling of sugars derived from the turnover of macromolecules such as polysaccharides, galactolipids and proteoglycans, which have sugar components. Key Notes on the Enzymes: Numerous bacterial, fungal, and mammalian sugar kinase genes have been isolated and have led to the identification of three evolutionarily distinct gene families: hexokinase, ribokinase and galactokinase families. In plants, few enzymes of the galactokinase have been described: both galactokinase and arabinokinase activities have been reported in cell-free preparations from seedlings of Phaseolus aureus [PMID 14426659, 165743]; additionally, the Arabidopsis thaliana ARA1 gene encoding an arabinose kinase (its activity was detected in crude extracts) has been cloned. The formation of UDP-L-arabinose at the end of the salvage pathway is achieved by a UDP-L-arabinose pyrophosphorylase. An enzyme with such activity has been purified from pea sprouts. This enzyme (USP for 'UDP-sugar pyrophosphorylase') was shown to have a broad range of monosaccharide substrates [PMID 15326166]. Important Note: In cell wall the majority of arabinose is in a furanose, not pyranose, configuration.
